Organism: Allobosea thiooxidans. Proteins placed by automatic annotation (unreviewed entries).

Sub-pathway: dinitrogen from nitrate
Step 2 of 4: nitrite reductase (NO-forming) (EC 1.7.2.1). Genes: ARD30_06035 (A0A0Q3KGI1)
  nitric oxide + Fe(III)-[cytochrome c] + H2O = Fe(II)-[cytochrome c] + nitrite + 2 H(+) [RHEA:15233]
Step 4 of 4: nitrous-oxide reductase (EC 1.7.2.4). Genes: nosZ (ARD30_14245, A0A0Q3I5Q2)
  N2 + 2 Fe(III)-[cytochrome c] + H2O = nitrous oxide + 2 Fe(II)-[cytochrome c] + 2 H(+) [RHEA:43108]

Pathway: nitrate reduction (denitrification) (nitrogen metabolism) in Allobosea thiooxidans.
